Ascorbate and aldarate metabolism - Mesorhizobium australicum
KEGG pathway mam00053
Organism: Mesorhizobium australicum (Prokaryotes > Bacteria > Alphaproteobacteria > Mesorhizobium)
Derived from the reference map by orthology, which does not show that the pathway is active here.
Only part of this genome's gene assignments is listed here.
Class: Metabolism > Carbohydrate metabolism

UDP-GlcA/GalA biosynthesis, UDP-Glc => UDP-GlcA => UDP-GalA (module M00999, complete in this genome)
1) UDP-glucose => UDP-glucuronate. UDP-glucose + H2O + 2 NAD+ <=> UDP-glucuronate + 2 NADH + 2 H+ (R00286, EC 1.1.1.22). Catalysed by UDPglucose 6-dehydrogenase: Mesau_00241.
2) UDP-glucuronate <=> UDP-D-galacturonate (R01385, EC 5.1.3.6). Catalysed by UDP-glucuronate 4-epimerase: Mesau_02518, Mesau_05055.

Further reactions
- L-Gulonate <=> L-Gulono-1,4-lactone. L-Gulono-1,4-lactone + H2O <=> L-Gulonate (R02933, EC 3.1.1.17). Catalysed by gluconolactonase: Mesau_01043.
- L-Galactose => L-Galactono-1,4-lactone. L-Galactose + NAD+ <=> L-Galactono-1,4-lactone + NADH + H+ (R07675, EC 1.1.1.122). Catalysed by D-threo-aldose 1-dehydrogenase: Mesau_01754, Mesau_04476.
- D-Glucuronolactone <=> D-Glucarate. D-Glucuronolactone + NAD+ + 2 H2O <=> D-Glucarate + NADH + H+ (R02957, EC 1.2.1.3). Catalysed by aldehyde dehydrogenase (NAD+): Mesau_00684, Mesau_02915, Mesau_02979, Mesau_05812.
- D-Glucarate <=> 5-Dehydro-4-deoxy-D-glucarate. D-Glucarate <=> 5-Dehydro-4-deoxy-D-glucarate + H2O (R02752, EC 4.2.1.40). Catalysed by glucarate dehydratase: Mesau_05205.
- 2,5-Dioxopentanoate <=> 2-Oxoglutarate. 2,5-Dioxopentanoate + NADP+ + H2O <=> 2-Oxoglutarate + NADPH + H+ (R00264, EC 1.2.1.3). Catalysed by aldehyde dehydrogenase (NAD+): Mesau_00684, Mesau_02915, Mesau_02979, Mesau_05812.
- D-Glucarate <=> 2-Dehydro-3-deoxy-D-glucarate. D-Glucarate <=> 2-Dehydro-3-deoxy-D-glucarate + H2O (R08056, EC 4.2.1.40). Catalysed by glucarate dehydratase: Mesau_05205.
- L-Arabinonate <=> 2-Dehydro-3-deoxy-L-arabinonate. L-Arabinonate <=> 2-Dehydro-3-deoxy-L-arabinonate + H2O (R02522, EC 4.2.1.25). Catalysed by L-arabonate dehydrase: Mesau_05330.

Modules complete in this genome
- UDP-GlcA/GalA biosynthesis, UDP-Glc => UDP-GlcA => UDP-GalA (M00999)
